Organism: Hansenula anomala. Proteins placed by automatic annotation (unreviewed entries).

Sub-pathway: L-homocysteine from S-adenosyl-L-homocysteine
Step 1 of 1: adenosylhomocysteinase (EC 3.13.2.1). Genes: WICANDRAFT_62533 (A0A1E3P542)
  S-adenosyl-L-homocysteine + H2O = L-homocysteine + adenosine [RHEA:21708]

Pathway: L-homocysteine biosynthesis (amino-acid biosynthesis) in Hansenula anomala.
